# Folate biosynthesis - Akanthomyces muscarius
KEGG pathway amus00790
Organism: Akanthomyces muscarius (Eukaryotes > Fungi > Ascomycetes > Sordariomycetes)
Projected from a reference pathway through KEGG orthologs, so not all of it need apply to this organism.
Class: Metabolism > Metabolism of cofactors and vitamins

[Molybdenum cofactor biosynthesis, GTP => molybdenum cofactor (module M00880, complete in this genome)]
Step 1: GTP => (8S)-3',8-Cyclo-7,8-dihydroguanosine 5'-triphosphate. GTP + S-Adenosyl-L-methionine + Reduced acceptor <=> (8S)-3',8-Cyclo-7,8-dihydroguanosine 5'-triphosphate + 5'-Deoxyadenosine + L-Methionine + Acceptor (R09394, EC 4.1.99.22). Catalysed by GTP 3',8-cyclase: LMH87_008270; GTP 3',8-cyclase / cyclic pyranopterin monophosphate synthase: LMH87_003305.
Step 2: (8S)-3',8-Cyclo-7,8-dihydroguanosine 5'-triphosphate => Precursor Z. (8S)-3',8-Cyclo-7,8-dihydroguanosine 5'-triphosphate + H2O <=> Precursor Z + Diphosphate (R11372, EC 4.6.1.17). Catalysed by GTP 3',8-cyclase / cyclic pyranopterin monophosphate synthase: LMH87_003305.
Step 3: Precursor Z => Molybdopterin. Precursor Z + 2 Thiocarboxy-[sulfur-carrier protein] <=> Molybdopterin + 2 Sulfur-carrier protein (R09395, EC 2.8.1.12). Catalysed by molybdopterin synthase catalytic subunit: LMH87_002491.
Step 4: Molybdopterin => Adenylated molybdopterin. ATP + Molybdopterin <=> Diphosphate + Adenylated molybdopterin (R09726, EC 2.7.7.75). Catalysed by gephyrin: LMH87_006578.
Step 5: Adenylated molybdopterin => Molybdoenzyme molybdenum cofactor. Adenylated molybdopterin + Molybdate <=> Molybdoenzyme molybdenum cofactor + AMP + H2O (R09735, EC 2.10.1.1). Catalysed by gephyrin: LMH87_006578.

[Tetrahydrofolate biosynthesis, GTP => THF (module M00126, partly present)]
Step 1: GTP => Formamidopyrimidine nucleoside triphosphate. GTP + H2O <=> Formamidopyrimidine nucleoside triphosphate (R00428, EC 3.5.4.16). Catalysed by GTP cyclohydrolase IA: LMH87_002974, LMH87_004078.
Step 2: Formamidopyrimidine nucleoside triphosphate => 2,5-Diaminopyrimidine nucleoside triphosphate. Formamidopyrimidine nucleoside triphosphate + H2O <=> 2,5-Diaminopyrimidine nucleoside triphosphate + Formate (R05046, EC 3.5.4.16). Catalysed by GTP cyclohydrolase IA: LMH87_002974, LMH87_004078.
Step 3: 2,5-Diaminopyrimidine nucleoside triphosphate <=> 2,5-Diamino-6-(5'-triphosphoryl-3',4'-trihydroxy-2'-oxopentyl)-amino-4-oxopyrimidine (R05048, EC 3.5.4.16). Catalysed by GTP cyclohydrolase IA: LMH87_002974, LMH87_004078.
Step 4: 2,5-Diamino-6-(5'-triphosphoryl-3',4'-trihydroxy-2'-oxopentyl)-amino-4-oxopyrimidine => 7,8-Dihydroneopterin 3'-triphosphate. 7,8-Dihydroneopterin 3'-triphosphate + H2O <=> 2,5-Diamino-6-(5'-triphosphoryl-3',4'-trihydroxy-2'-oxopentyl)-amino-4-oxopyrimidine (R04639, EC 3.5.4.16). Catalysed by GTP cyclohydrolase IA: LMH87_002974, LMH87_004078.
Step 5: 7,8-Dihydroneopterin 3'-triphosphate => Dihydroneopterin phosphate. Reaction R04638. No gene is listed for this step.
Step 6: Dihydroneopterin phosphate => 7,8-Dihydroneopterin. Reaction R04621. No gene is listed for this step.
  Alternative to steps 5-6: 7,8-Dihydroneopterin 3'-triphosphate => 7,8-Dihydroneopterin. 7,8-Dihydroneopterin 3'-triphosphate + 3 H2O <=> 7,8-Dihydroneopterin + 3 Orthophosphate (R04620, EC 3.1.3.1). Catalysed by alkaline phosphatase: LMH87_010832; alkaline phosphatase D: LMH87_002580, LMH87_007275.
Step 7: 7,8-Dihydroneopterin => 6-(Hydroxymethyl)-7,8-dihydropterin. Reaction R03504. No gene is listed for this step.
Step 8: 6-(Hydroxymethyl)-7,8-dihydropterin => 6-Hydroxymethyl-7,8-dihydropterin diphosphate. ATP + 6-(Hydroxymethyl)-7,8-dihydropterin <=> AMP + 6-Hydroxymethyl-7,8-dihydropterin diphosphate (R03503, EC 2.7.6.3). Catalysed by 2-amino-4-hydroxy-6-hydroxymethyldihydropteridine diphosphokinase / dihydropteroate synthase: LMH87_006631.
Step 9: From the product of step 7: 6-(Hydroxymethyl)-7,8-dihydropterin => Dihydropteroate. 6-(Hydroxymethyl)-7,8-dihydropterin + 4-Aminobenzoate <=> Dihydropteroate + H2O (R03066, EC 2.5.1.15). Catalysed by 2-amino-4-hydroxy-6-hydroxymethyldihydropteridine diphosphokinase / dihydropteroate synthase: LMH87_006631.
Step 10: From the product of step 8: 6-Hydroxymethyl-7,8-dihydropterin diphosphate => Dihydropteroate. 6-Hydroxymethyl-7,8-dihydropterin diphosphate + 4-Aminobenzoate <=> Diphosphate + Dihydropteroate (R03067, EC 2.5.1.15). Catalysed by 2-amino-4-hydroxy-6-hydroxymethyldihydropteridine diphosphokinase / dihydropteroate synthase: LMH87_006631.
Step 11: Dihydropteroate => Dihydrofolate. ATP + Dihydropteroate + L-Glutamate <=> ADP + Orthophosphate + Dihydrofolate (R02237, EC 6.3.2.12, 6.3.2.17). Catalysed by folylpolyglutamate synthase: LMH87_001806, LMH87_006680, LMH87_006681; dihydrofolate synthase: LMH87_000144.
Step 12: Dihydrofolate <=> Tetrahydrofolate. Tetrahydrofolate + NAD+ <=> Dihydrofolate + NADH + H+ (R00936, EC 1.5.1.3). Catalysed by dihydrofolate reductase: LMH87_003569. Alternatively: Tetrahydrofolate + NADP+ <=> Dihydrofolate + NADPH + H+ (R00939, EC 1.5.1.3). Catalysed by dihydrofolate reductase: LMH87_003569.

[Further reactions]
  GTP => 2,5-Diamino-6-(5-phospho-D-ribosylamino)pyrimidin-4(3H)-one. GTP + 4 H2O <=> Formate + 2,5-Diamino-6-(5-phospho-D-ribosylamino)pyrimidin-4(3H)-one + 2 Orthophosphate (R00425, EC 3.5.4.25). Catalysed by GTP cyclohydrolase II: LMH87_000089.
  Dihydrofolate <=> Folate. Dihydrofolate + NAD+ <=> Folate + NADH + H+ (R02235, EC 1.5.1.3). Catalysed by dihydrofolate reductase: LMH87_003569.
  Folate => Tetrahydrofolate. Tetrahydrofolate + 2 NAD+ <=> Folate + 2 NADH + 2 H+ (R00937, EC 1.5.1.3). Catalysed by dihydrofolate reductase: LMH87_003569.
  Tetrahydrofolate <=> THF-L-glutamate. ATP + Tetrahydrofolate + L-Glutamate <=> ADP + Orthophosphate + THF-L-glutamate (R00942, EC 6.3.2.17). Catalysed by folylpolyglutamate synthase: LMH87_001806, LMH87_006680, LMH87_006681.
  Folate => Tetrahydrofolate. Tetrahydrofolate + 2 NADP+ <=> Folate + 2 NADPH + 2 H+ (R00940, EC 1.5.1.3). Catalysed by dihydrofolate reductase: LMH87_003569.
  Dihydrofolate <=> Folate. Dihydrofolate + NADP+ <=> Folate + NADPH + H+ (R02236, EC 1.5.1.3). Catalysed by dihydrofolate reductase: LMH87_003569.
  4a-Hydroxytetrahydrobiopterin => Dihydrobiopterin. 4a-Hydroxytetrahydrobiopterin <=> Dihydrobiopterin + H2O (R04734, EC 4.2.1.96). Catalysed by 4a-hydroxytetrahydrobiopterin dehydratase: LMH87_006331.
  7,8-Dihydrobiopterin => Tetrahydrobiopterin. Tetrahydrobiopterin + NADP+ <=> 7,8-Dihydrobiopterin + NADPH + H+ (R11765, EC 1.5.1.3). Catalysed by dihydrofolate reductase: LMH87_003569.
  Molybdoenzyme molybdenum cofactor => Thio-molybdenum cofactor. Molybdoenzyme molybdenum cofactor + L-Cysteine + Reduced acceptor + H+ <=> Thio-molybdenum cofactor + L-Alanine + H2O + Acceptor (R11583, EC 2.8.1.9). Catalysed by molybdenum cofactor sulfurtransferase: LMH87_007240.
  Chorismate => 4-Amino-4-deoxychorismate. Chorismate + L-Glutamine <=> 4-Amino-4-deoxychorismate + L-Glutamate (R01716, EC 2.6.1.85). Catalysed by para-aminobenzoate synthetase: LMH87_007341.
  4-Amino-4-deoxychorismate => 4-Aminobenzoate. 4-Amino-4-deoxychorismate <=> 4-Aminobenzoate + Pyruvate (R05553, EC 4.1.3.38). Catalysed by 4-amino-4-deoxychorismate lyase: LMH87_000126, LMH87_000863.
  THF-polyglutamate <=> THF-polyglutamate. ATP + THF-polyglutamate(n) + L-Glutamate <=> ADP + Orthophosphate + THF-polyglutamate(n+1) (R04241, EC 6.3.2.17). Catalysed by folylpolyglutamate synthase: LMH87_001806, LMH87_006680, LMH87_006681.

[Other genes on the map]
  [EC:3.1.3.1]

[Modules complete in this genome]
  Molybdenum cofactor biosynthesis, GTP => molybdenum cofactor (M00880)
